# Lipopolysaccharide biosynthesis - Planctellipticum variicoloris
KEGG pathway pvar00540
Organism: Planctellipticum variicoloris (Prokaryotes > Bacteria > Planctomycetota > Planctellipticum)
Projected from a reference pathway through KEGG orthologs, so not all of it need apply to this organism.
Class: Metabolism > Glycan biosynthesis and metabolism

Lipopolysaccharide (LPS) is the major component of the outer membrane of Gram-negative bacteria consisting of three domains: a hydrophobic anchor called lipid A, a non-repeating core oligosaccharide (OS) and a repetitive glycan polymer called O-antigen or O-polysaccharide (O-PS). The enzymes for the biosynthesis of lipid A are well conserved among Gram-negative bacterial species. The core OS connecting lipid A with O-antigen is divided into inner and outer parts. Five core types, K-12 and R1-R4, are identified in Escherichia coli, with the common inner part composed of Kdo (ketodeoxyoctulosonic acid) and Hep (heptose) residues and the outer part made of various sugar residues. O-antigen is the most variable part used for serotyping of pathogenic Escherichia coli, where about 170 types are known. All three domains are involved in toxicity, pathogenicity, antimicrobial resistance and other activities.

KDO2-lipid A biosynthesis, Raetz pathway, LpxL-LpxM type (module M00060, partly present):
Step 1: UDP-N-acetyl-alpha-D-glucosamine => UDP-3-O-(3-hydroxytetradecanoyl)-N-acetylglucosamine. (3R)-3-Hydroxytetradecanoyl-[acyl-carrier protein] + UDP-N-acetyl-alpha-D-glucosamine <=> Acyl-carrier protein + UDP-3-O-(3-hydroxytetradecanoyl)-N-acetylglucosamine (R04567, EC 2.3.1.129). Catalysed by UDP-N-acetylglucosamine acyltransferase: lpxA (SH412_000009), lpxA (SH412_004078).
Step 2: UDP-3-O-(3-hydroxytetradecanoyl)-N-acetylglucosamine => UDP-3-O-(3-hydroxytetradecanoyl)-D-glucosamine. UDP-3-O-(3-hydroxytetradecanoyl)-N-acetylglucosamine + H2O <=> UDP-3-O-(3-hydroxytetradecanoyl)-D-glucosamine + Acetate (R04587, EC 3.5.1.108). Catalysed by UDP-3-O-[3-hydroxymyristoyl] N-acetylglucosamine deacetylase: SH412_005522.
Step 3: UDP-3-O-(3-hydroxytetradecanoyl)-D-glucosamine => UDP-2,3-bis(3-hydroxytetradecanoyl)glucosamine. UDP-3-O-(3-hydroxytetradecanoyl)-D-glucosamine + (3R)-3-Hydroxytetradecanoyl-[acyl-carrier protein] <=> UDP-2,3-bis(3-hydroxytetradecanoyl)glucosamine + Acyl-carrier protein (R04550, EC 2.3.1.191). Catalysed by UDP-3-O-[3-hydroxymyristoyl] glucosamine N-acyltransferase: lpxD (SH412_003635).
Step 4: UDP-2,3-bis(3-hydroxytetradecanoyl)glucosamine => Lipid X. UDP-2,3-bis(3-hydroxytetradecanoyl)glucosamine + H2O <=> UMP + Lipid X (R04549, EC 3.6.1.54). Catalysed by UDP-2,3-diacylglucosamine hydrolase: lpxI (SH412_003634).
Step 5: UDP-2,3-bis(3-hydroxytetradecanoyl)glucosamine + Lipid X => Lipid A disaccharide. UDP-2,3-bis(3-hydroxytetradecanoyl)glucosamine + Lipid X <=> UDP + Lipid A disaccharide (R04606, EC 2.4.1.182). Catalysed by lipid-A-disaccharide synthase: lpxB (SH412_000400).
Step 6: Lipid A disaccharide => 2,3,2'3'-Tetrakis(3-hydroxytetradecanoyl)-D-glucosaminyl-1,6-beta-D-glucosamine 1,4'-bisphosphate. ATP + Lipid A disaccharide <=> ADP + 2,3,2'3'-Tetrakis(3-hydroxytetradecanoyl)-D-glucosaminyl-1,6-beta-D-glucosamine 1,4'-bisphosphate (R04657, EC 2.7.1.130). Catalysed by tetraacyldisaccharide 4'-kinase: lpxK (SH412_004711).
Step 7: 2,3,2'3'-Tetrakis(3-hydroxytetradecanoyl)-D-glucosaminyl-1,6-beta-D-glucosamine 1,4'-bisphosphate => 3-Deoxy-D-manno-octulosonyl-lipid IV(A). 2,3,2'3'-Tetrakis(3-hydroxytetradecanoyl)-D-glucosaminyl-1,6-beta-D-glucosamine 1,4'-bisphosphate + CMP-3-deoxy-D-manno-octulosonate <=> 3-Deoxy-D-manno-octulosonyl-lipid IV(A) + CMP (R04658, EC 2.4.99.12). Catalysed by 3-deoxy-D-manno-octulosonic-acid transferase: SH412_005034.
Step 8: 3-Deoxy-D-manno-octulosonyl-lipid IV(A) => KDO2-lipid IVA. 3-Deoxy-D-manno-octulosonyl-lipid IV(A) + CMP-3-deoxy-D-manno-octulosonate <=> KDO2-lipid IVA + CMP (R05074, EC 2.4.99.13). Catalysed by 3-deoxy-D-manno-octulosonic-acid transferase: SH412_005034.
Step 9: KDO2-lipid IVA => Lauroyl-KDO2-lipid IV(A). Dodecanoyl-[acyl-carrier protein] + KDO2-lipid IVA <=> Lauroyl-KDO2-lipid IV(A) + Acyl-carrier protein (R05146, EC 2.3.1.241). Catalysed by Kdo2-lipid IVA lauroyltransferase/acyltransferase: SH412_002363.
Step 10: Lauroyl-KDO2-lipid IV(A) => KDO2-lipid A. Reaction R05075. No gene is listed for this step.

Further reactions:
- D-Arabinose 5-phosphate => 3-Deoxy-D-manno-octulosonate 8-phosphate. 3-Deoxy-D-manno-octulosonate 8-phosphate + Orthophosphate <=> Phosphoenolpyruvate + D-Arabinose 5-phosphate + H2O (R03254, EC 2.5.1.55). Catalysed by 2-dehydro-3-deoxyphosphooctonate aldolase (KDO 8-P synthase): kdsA (SH412_004374).
- 3-Deoxy-D-manno-octulosonate => CMP-3-deoxy-D-manno-octulosonate. CTP + 3-Deoxy-D-manno-octulosonate <=> Diphosphate + CMP-3-deoxy-D-manno-octulosonate (R03351, EC 2.7.7.38). Catalysed by 3-deoxy-manno-octulosonate cytidylyltransferase (CMP-KDO synthetase): kdsB (SH412_001419).
- Sedoheptulose 7-phosphate <=> D-glycero-beta-D-manno-Heptose 7-phosphate (R05645, EC 5.3.1.28). Catalysed by D-sedoheptulose 7-phosphate isomerase: SH412_001869, SH412_003995.
- D-glycero-beta-D-manno-Heptose 7-phosphate => D-glycero-beta-D-manno-Heptose 1,7-bisphosphate. ATP + D-glycero-beta-D-manno-Heptose 7-phosphate <=> ADP + D-glycero-beta-D-manno-Heptose 1,7-bisphosphate (R05646, EC 2.7.1.167). Catalysed by D-beta-D-heptose 7-phosphate kinase / D-beta-D-heptose 1-phosphate adenosyltransferase: rfaE2 (SH412_004390).
- D-glycero-beta-D-manno-Heptose 1-phosphate => ADP-D-glycero-beta-D-manno-heptose. ATP + D-glycero-beta-D-manno-Heptose 1-phosphate <=> Diphosphate + ADP-D-glycero-beta-D-manno-heptose (R05644, EC 2.7.7.70). Catalysed by D-beta-D-heptose 7-phosphate kinase / D-beta-D-heptose 1-phosphate adenosyltransferase: rfaE2.
- Sedoheptulose 7-phosphate <=> D-glycero-alpha-D-manno-Heptose 7-phosphate (R09769, EC 5.3.1.28). Catalysed by D-sedoheptulose 7-phosphate isomerase: SH412_001869, SH412_003995.
- Octadecanoyl-[acyl-carrier protein] + H. pylori KDO2-lipid IVA <=> Stearoyl-KDO2-lipid IVA + Acyl-carrier protein (R12193, EC 2.3.1.-). Catalysed by Kdo2-lipid IVA lauroyltransferase/acyltransferase: SH412_002363.
- D-Arabinose 5-phosphate <=> D-Ribulose 5-phosphate (R01530, EC 5.3.1.13). Catalysed by arabinose-5-phosphate isomerase: SH412_000116.
- 3-Deoxy-D-manno-octulosonyl-lipid IV(A) + CMP-3-deoxy-D-manno-octulosonate <=> Di[3-deoxy-D-manno-octulosonyl]-lipid IV(A) + CMP (R06285, EC 2.4.99.13). Catalysed by 3-deoxy-D-manno-octulosonic-acid transferase: SH412_005034.

Other genes on the map:
- SH412_004411: glycosyltransferase family 9 protein [K02841; EC 2.4.99.23]
- waaF (SH412_004391): lipopolysaccharide heptosyltransferase II [K02843; EC 2.4.99.24]
- SH412_000648: hypothetical protein [K02848; EC 2.7.1.235]
- SH412_004392: glycosyltransferase family 4 protein [K02844; EC 2.4.1.-]
